Organism: Selaginella moellendorffii
Source: MapMan bin assignment (PLAZA 5.0)

Genes assigned to this bin (1):
- SMO358G0606

MapMan bin: RNA biosynthesis > DNA-dependent RNA polymerase (Pol) complexes > Pol I-V shared regulatory components > subunit 10
Identifier: 15.1.6.8
Parent bin: RNA biosynthesis > DNA-dependent RNA polymerase (Pol) complexes > Pol I-V shared regulatory components
